Tetracycline biosynthesis in Cupriavidus pinatubonensis (strain JMP134 / LMG 1197)
Subsystem of Path2Models BMID000000141901, a genome-scale metabolic model of Cupriavidus pinatubonensis (strain JMP134 / LMG 1197). It holds 1 reaction and 5 genes.
The model assigns no subsystems; reactions are grouped by the KEGG pathway of their KEGG reaction, so a group may be only a fragment of its pathway. Arrows are two-way because the pipeline did not curate directions.

- H(+) + malonyl-CoA(5-) + ADP + phosphate ⇌ acetyl-CoA(4-) + ATP + bicarbonate in the intracellular. Acetyl-CoA:carbon-dioxide ligase (ADP-forming) (EC 6.4.1.2), encoded by Reut_A1124 or Reut_A2303 or Reut_A2865 or Reut_A2866 or Reut_A2451.